Sulfur metabolism in Pseudomonas benzenivorans DSM 8628
Subsystem of EMBL GEMs Pseudomonas benzenivorans DSM 8628, a genome-scale metabolic model of Pseudomonas benzenivorans DSM 8628. It holds 4 reactions and 4 genes.
The model file names no subsystems; reactions are grouped by the subsystem or pathway that their identifiers have in BiGG, VMH, KEGG or MetaCyc, so a group may be only a fragment of its pathway.

- Aminoacetaldehyde + H2O + NAD+ -> Glycine + 2 H+ + NADH in the cytosol. Aminoacetaldehyde oxidation, encoded by WP_090443311.1.
- Adenosine 5'-phosphosulfate + Reduced thioredoxin -> AMP + 2 H+ + Sulfite + Oxidized thioredoxin in the cytosol. Adenosine 5'-phosphosulfate reductase; (EC 1.8.4.10), encoded by WP_090438335.1.
- 5 H+ + 3 NADPH + Sulfite -> 3 H2O + Hydrogen sulfide + 3 NADP+ in the cytosol. Sulfite reductase (NADPH2) (EC 1.8.1.2), encoded by WP_090438655.1 and WP_090448078.1.
- 3 H2O + 3 NADP+ + Methanethiol <-> 4 H+ + Methanesulfonate + 3 NADPH in the cytosol. Metanesulfonate reductase  NADPH2 (EC 1.8.2.2), no gene assigned.